# Mannose type O-glycan biosynthesis - Biomphalaria glabrata (bloodfluke planorb)
KEGG pathway bgt00515
Organism: Biomphalaria glabrata (bloodfluke planorb) (Eukaryotes > Animals > other Protostomes > Mollusks)
Genes are placed on KEGG's reference pathway by orthology. The organism may not use every step.
Only part of this genome's gene assignments is listed here.
Class: Metabolism > Glycan biosynthesis and metabolism

O-glycan biosynthesis, mannose type (core M3) (module M00872, complete in this genome):
1. Dolichyl phosphate D-mannose + [Protein]-L-serine => (Man)1 (Ser/Thr)1. Dolichyl phosphate D-mannose + [Protein]-L-serine <=> Dolichyl phosphate + G13027 (R07620, EC 2.4.1.109). Catalysed by dolichyl-phosphate-mannose-protein mannosyltransferase: 106054483, 106065166.
2. (Man)1 (Ser/Thr)1 => (GlcNAc)1 (Man)1 (Ser/Thr)1. UDP-N-acetyl-D-glucosamine + G13027 <=> UDP + G13087 (R11407, EC 2.4.1.312). Catalysed by protein O-mannose beta-1,4-N-acetylglucosaminyltransferase: 106069623.
3. (GlcNAc)1 (Man)1 (Ser/Thr)1 => O-mannose core M3. G13087 + UDP-N-acetyl-D-galactosamine <=> O-mannose core M3 + UDP (R12292, EC 2.4.1.313). Catalysed by beta-1,3-N-acetylgalactosaminyltransferase 2: 106068129.
4. O-mannose core M3 => Phospho-core M3. O-mannose core M3 + ATP <=> Phospho-core M3 + ADP (R12293, EC 2.7.1.183). Catalysed by glycoprotein-mannosyl O6-kinase: 106072675.
5. New starting compound: CTP + D-Ribitol 5-phosphate => CDP-ribitol. CTP + D-Ribitol 5-phosphate <=> Diphosphate + CDP-ribitol (R02921, EC 2.7.7.40). Catalysed by D-ribitol-5-phosphate cytidylyltransferase: 106069524.
6. CDP-ribitol + Phospho-core M3 => (GalNAc)1 (GlcNAc)1 (Man)1 (Rib-ol)1 (P)2 (Ser/Thr)1. Phospho-core M3 + CDP-ribitol <=> G13093 + CMP (R12294, EC 2.7.8.-). Catalysed by fukutin: 106065058.
7. (GalNAc)1 (GlcNAc)1 (Man)1 (Rib-ol)1 (P)2 (Ser/Thr)1 => (GalNAc)1 (GlcNAc)1 (Man)1 (Rib-ol)2 (P)3 (Ser/Thr)1. G13093 + CDP-ribitol <=> G13094 + CMP (R12295, EC 2.7.8.-). Catalysed by fukutin-related protein: 106066596.
8. (GalNAc)1 (GlcNAc)1 (Man)1 (Rib-ol)2 (P)3 (Ser/Thr)1 => (GalNAc)1 (GlcNAc)1 (Man)1 (Rib-ol)2 (Xyl)1 (P)3 (Ser/Thr)1. UDP-D-xylose + G13094 <=> UDP + G13095 (R12244, EC 2.4.2.61). Catalysed by alpha-dystroglycan beta1,4-xylosyltransferase: 106079271.
9. (GalNAc)1 (GlcNAc)1 (Man)1 (Rib-ol)2 (Xyl)1 (P)3 (Ser/Thr)1 => (GalNAc)1 (GlcA)1 (GlcNAc)1 (Man)1 (Rib-ol)2 (Xyl)1 (P)3 (Ser/Thr)1. G13095 + UDP-D-glucuronate <=> G13096 + UDP (R12296, EC 2.4.1.-). Catalysed by beta-1,4-glucuronyltransferase 1: 106062232.
10. (GalNAc)1 (GlcA)1 (GlcNAc)1 (Man)1 (Rib-ol)2 (Xyl)1 (P)3 (Ser/Thr)1 => (GalNAc)1 (GlcA)1 (GlcNAc)1 (Man)1 (Rib-ol)2 (Xyl)2 (P)3 (Ser/Thr)1. G13096 + UDP-D-xylose <=> G13097 + UDP (R12297, EC 2.4.2.-). Catalysed by glycosyltransferase-like protein LARGE: 106079952.
11. (GalNAc)1 (GlcA)1 (GlcNAc)1 (Man)1 (Rib-ol)2 (Xyl)2 (P)3 (Ser/Thr)1 => (GalNAc)1 (GlcA)2 (GlcNAc)1 (Man)1 (Rib-ol)2 (Xyl)2 (P)3 (Ser/Thr)1. G13097 + UDP-D-glucuronate <=> G13098 + UDP (R12298, EC 2.4.1.-). Catalysed by glycosyltransferase-like protein LARGE: 106079952.

Further reactions:
  (Man)1 (Ser/Thr)1 => (GlcNAc)1 (Man)1 (Ser/Thr)1. UDP-N-acetyl-D-glucosamine + G13027 <=> UDP + G13026 (R07619, EC 2.4.1.-). Catalysed by beta-1,2-N-acetylglucosaminyltransferase: 106067063.

Other genes on the map:
  106050436: beta-N-acetyl-D-glucosaminide beta-1,4-N-acetylglucosaminyl-transferase-like isoform X1 [K07966; EC 2.4.1.22, 2.4.1.90, 2.4.1.38, 2.4.1.-]
  106050804: beta-N-acetyl-D-glucosaminide beta-1,4-N-acetylglucosaminyl-transferase-like [K07967; EC 2.4.1.22, 2.4.1.90, 2.4.1.38, 2.4.1.-]
  106051360: beta-1,4-galactosyltransferase 4-like [K07967; EC 2.4.1.22, 2.4.1.90, 2.4.1.38, 2.4.1.-]
  106055260: beta-1,4-galactosyltransferase 2-like [K07967; EC 2.4.1.22, 2.4.1.90, 2.4.1.38, 2.4.1.-]
  106055625: beta-N-acetyl-D-glucosaminide beta-1,4-N-acetylglucosaminyl-transferase-like [K07967; EC 2.4.1.22, 2.4.1.90, 2.4.1.38, 2.4.1.-]
  106056375: beta-1,4-galactosyltransferase 2-like isoform X1 [K07967; EC 2.4.1.22, 2.4.1.90, 2.4.1.38, 2.4.1.-]
  106068703: beta-1,4-galactosyltransferase 4-like isoform X1 [K07967; EC 2.4.1.22, 2.4.1.90, 2.4.1.38, 2.4.1.-]
  106052897: uncharacterized abhydrolase domain-containing protein DDB_G0269086-like [K07968; EC 2.4.1.90, 2.4.1.38, 2.4.1.-]
  106056425: beta-1,4-galactosyltransferase 3 [K07968; EC 2.4.1.90, 2.4.1.38, 2.4.1.-]
  106061690: beta-1,4-galactosyltransferase 3-like [K07968; EC 2.4.1.90, 2.4.1.38, 2.4.1.-]

Modules complete in this genome:
  O-glycan biosynthesis, mannose type (core M3) (M00872)
